Amino acid metabolism > biosynthesis > aspartate family > aspartate-derived amino acids > methionine > salvage pathway > methylthioadenosine nucleosidase (MTN)
Glycine max, MapMan bin assignment (PLAZA 5.0)

Identifier: 4.1.2.2.6.4.1
Parent bin: Amino acid metabolism > biosynthesis > aspartate family > aspartate-derived amino acids > methionine > salvage pathway

Genes assigned to this bin (4):
- Glyma.04G006001
- LOC100779419 (5'-methylthioadenosine/S-adenosylhomocysteine nucleosidase 1-like)
- LOC100800253 (5'-methylthioadenosine/S-adenosylhomocysteine nucleosidase)
- LOC100809191 (5'-methylthioadenosine nucleosidase)
